Protein homeostasis > protein quality control > smallHsp holdase chaperone activities > class-PX protein
Setaria viridis, MapMan bin assignment (PLAZA 5.0)

Identifier: 19.1.8.10
Parent bin: Protein homeostasis > protein quality control > smallHsp holdase chaperone activities

Genes assigned to this bin (1):
- LOC117853193 (16.0 kDa heat shock protein, peroxisomal)
